streptomycin biosynthesis in Hypericibacter adhaerens
Subsystem of Hypericibacter-adhaerens (paromita98/RECONSTRUCTION-OF-GENOME-SCALE-METABOLIC-MODEL), a genome-scale metabolic model of Hypericibacter adhaerens. It holds 6 reactions and 1 gene.

- Glucose-1-phosphate + CTP <-> PPi + CDP-glucose in the cytosol. CTP:alpha-D-glucose-1-phosphate cytidylyltransferase (EC 2.7.7.33), encoded by NZ_CP042582_1_3893489_3894259.
- Glucose-1-phosphate <-> D-glucose-6-phosphate in the cytosol. alpha-D-Glucose 1-phosphate 1,6-phosphomutase (EC 5.4.2.2, 2.7.5.1), no gene assigned.
- Ribose 1-phosphate <-> ribose-5-phosphate in the cytosol. D-Ribose 1,5-phosphomutase (EC 5.4.2.2, 2.7.5.1), no gene assigned.
- alpha-D-Hexose 1-phosphate <-> alpha-D-Hexose 6-phosphate in the cytosol. alpha-D-Hexose 1-phosphate 1,6-phosphomutase (EC 5.4.2.2, 2.7.5.1), no gene assigned.
- Glucose-1-phosphate <-> beta-D-Glucose 6-phosphate in the cytosol. alpha-D-glucose 1,6-phosphomutase (EC 5.4.2.2, 2.7.5.1), no gene assigned.
- Ribose 1-phosphate <-> alpha-D-Ribose 5-phosphate in the cytosol. D-Ribose 1,5-phosphomutase (EC 5.4.2.2, 2.7.5.1), no gene assigned.